DTTP biosynthesis in Tannerella sp. oral taxon BU063 isolate Cell 6/7/9

Class: Pyrimidine metabolism. Proteins placed by automatic annotation (unreviewed entries).

Member: thymidylate synthase (EC 2.1.1.45). Genes: thyA (T231_08205, W2CRL7)
  dUMP + (6R)-5,10-methylene-5,6,7,8-tetrahydrofolate = 7,8-dihydrofolate + dTMP [RHEA:12104]
